GDP-L-fucose biosynthesis via de novo pathway in Lutzomyia longipalpis

Class: Nucleotide-sugar biosynthesis. Proteins placed by automatic annotation (unreviewed entries).

Sub-pathway: GDP-L-fucose from GDP-alpha-D-mannose
Step 1 of 2: GDP-mannose 4,6-dehydratase (EC 4.2.1.47). Genes: LLOJ006098 (A0A1B0CN14)
  GDP-alpha-D-mannose = GDP-4-dehydro-alpha-D-rhamnose + H2O [RHEA:23820]

Not placed at a step:
Other members. Genes: LLOJ005643 (A0A1B0GIX8)
